Path2Models BMID000000142025: Ascorbate and aldarate metabolism
Organism: Collimonas fungivorans (strain Ter331)
16 reactions and 21 genes.
The model assigns no subsystems; reactions are grouped by the KEGG pathway of their KEGG reaction, so a group may be only a fragment of its pathway. Arrows are two-way because the pipeline did not curate directions.

1. R07671, EC 2.7.1.69
   ascorbate + Protein N(pi)-phospho-L-histidine ⇌ Protein histidine + L-ascorbate-6-phosphate  (intracellular)
   Genes: CFU_4156
   KEGG R07671

2. D-glucarate hydro-lyase, EC 4.2.1.40
   H2O + 2-dehydro-3-deoxy-D-glucarate(2-) ⇌ D-glucarate  (intracellular)
   Genes: CFU_0746
   KEGG R08056

3. D-Glucarate hydro-lyase, EC 4.2.1.40
   H2O + 5-dehydro-4-deoxy-D-glucarate(2-) ⇌ D-glucarate  (intracellular)
   Genes: CFU_0746 or MetaCyc_GJNH_752_MONOMER
   KEGG R02752

4. D-Glucuronolactone:NAD+ oxidoreductase, EC 1.2.1.3
   3 H(+) + NADH(2-) + D-glucarate ⇌ D-glucurono-6,3-lactone + 2 H2O + NAD(+)  (intracellular)
   Genes: CFU_1655 or CFU_2195 or CFU_2272 or CFU_3809
   KEGG R02957

5. UDP-glucose:NAD+ 6-oxidoreductase, EC 1.1.1.22
   H2O + UDP-D-glucose(2-) + 2 NAD(+) ⇌ 3 H(+) + 2 NADH(2-) + UDP-alpha-D-glucuronate(3-)  (intracellular)
   Genes: CFU_3744 or MetaCyc_GJNH_3775_MONOMER
   KEGG R00286

6. L-Arabinose:NAD+ 1-oxidoreductase, EC 1.1.1.46
   H(+) + NADH(2-) + L-arabinono-1,4-lactone ⇌ L-arabinopyranose + NAD(+)  (intracellular)
   Genes: MetaCyc_GJNH_1316_MONOMER
   KEGG R01757

7. L-Arabinono-1,4-lactone lactonohydrolase, EC 3.1.1.15
   H(+) + L-arabinonate ⇌ L-arabinono-1,4-lactone + H2O  (intracellular)
   Genes: CFU_1312 or MetaCyc_GJNH_1319_MONOMER
   KEGG R02526

8. R00647, EC 1.1.3.8
   H(+) + ascorbate ⇌ L-xylo-hex-3-ulono-1,4-lactone  (intracellular)
   KEGG R00647

9. L-gulono-1,4-lactone:oxygen 2-oxidoreductase, EC 1.1.3.24, 1.1.3.8
   dioxygen + L-gulono-1,4-lactone ⇌ hydrogen peroxide + L-xylo-hex-3-ulono-1,4-lactone  (intracellular)
   Genes: MetaCyc_GJNH_204_MONOMER
   KEGG R03184

10. L-Arabinonate hydro-lyase, EC 4.2.1.25
   L-arabinonate ⇌ 2-dehydro-3-deoxy-L-arabinonate + H2O  (intracellular)
   Genes: MetaCyc_GJNH_1313_MONOMER
   KEGG R02522

11. 2-Dehydro-3-deoxy-L-arabinonate hydro-lyase, EC 4.2.1.43
   H2O + 2,5-dioxopentanoate ⇌ 2-dehydro-3-deoxy-L-arabinonate  (intracellular)
   Genes: MetaCyc_GJNH_1688_MONOMER
   KEGG R02278

12. L-Gulono-1,4-lactone lactonohydrolase, EC 3.1.1.17, 3.1.1.25
   H2O + L-gulono-1,4-lactone ⇌ H(+) + L-gulonate  (intracellular)
   Genes: MetaCyc_GJNH_1319_MONOMER or MetaCyc_GJNH_4040_MONOMER
   KEGG R02933

13. 5-Dehydro-4-deoxy-D-glucarate tartronate-semialdehyde-lyase, EC 4.1.2.20
   pyruvate + 2-hydroxy-3-oxopropanoate ⇌ 5-dehydro-4-deoxy-D-glucarate(2-)  (intracellular)
   KEGG R02754

14. galactarate hydro-lyase (5-dehydro-4-deoxy-D-glucarate-forming), EC 4.2.1.42
   H2O + 5-dehydro-4-deoxy-D-glucarate(2-) ⇌ D-galactarate  (intracellular)
   Genes: CFU_0237 or MetaCyc_GJNH_236_MONOMER
   KEGG R05608

15. 5-Dehydro-4-deoxy-D-glucarate hydro-lyase (decarboxylating), EC 4.2.1.41
   H(+) + 5-dehydro-4-deoxy-D-glucarate(2-) ⇌ CO(2) + H2O + 2,5-dioxopentanoate  (intracellular)
   Genes: CFU_0234 or MetaCyc_GJNH_233_MONOMER
   KEGG R02279

16. 2,5-dioxopentanoate:NADP+ 5-oxidoreductase, EC 1.2.1.-, 1.2.1.26, 1.2.1.3
   H2O + NADP(+) + 2,5-dioxopentanoate ⇌ 2 H(+) + 2-oxoglutarate + NADPH  (intracellular)
   Genes: CFU_1655 or CFU_2195 or CFU_2272 or CFU_3809 or MetaCyc_GJNH_4421_MONOMER
   KEGG R00264